Sulfur relay system - Arabidopsis thaliana (thale cress)
KEGG pathway ath04122
Organism: Arabidopsis thaliana (thale cress) (Eukaryotes > Plants > Eudicots > Mustard family)
Class: Genetic Information Processing > Folding, sorting and degradation

Ubiquitin and ubiquitin-like proteins (Ubls) are signalling messengers that control many cellular functions, such as cell proliferation, apoptosis, and DNA repair. It is suggested that Ub-protein modification evolved from prokaryotic sulfurtransfer systems. Molybdenum cofactor (Moco) and thiamin are sulfur-containing cofactors whose biosynthesis includes a key sulfur transfer step that uses unique sulfur carrier proteins, MoaD and ThiS. Ubiquitin, MoaD, and ThiS are all structurally related proteins whose C-termini are activated through adenylation by homologous E1-like enzymes. s2T biosynthesis may share similar chemistry with Moco and thiamin synthesis. In Saccharomyces cerevisiae, Urm1 and Uba4 function as part of a ubl protein conjugation system, though they have sequence homology to bacterial sulfur-transfer enzymes and the ability to function in sulfur transfer.

Interactions and regulation:
  Key: -> activation, -| inhibition, => induced expression, =| repressed expression, --- binding, -+- dissociation, ..> indirect effect, -/- lost interaction, ... state change.
  NFS1 -> RDH2/MST1
  RDH2/MST1 -> CNX5
  ROL5/AT1G76170 [CTU1] -> AT4G35910 [CTU2]
  NFS1 -> CNX5
  AT2G45695 [URM1]/AT3G61113 [URM1] -> CNX5
  AT2G43760 [MOCS2B] --- CNX5; CNX7

Genes:
  CNX3 (AT1G01290): cofactor of nitrate reductase and xanthine dehydrogenase 3 [K03637; EC 4.6.1.17]
  RDH2 (AT1G16460): rhodanese homologue 2 [K01011; EC 2.8.1.1, 2.8.1.2]
  AT1G76170: 2-thiocytidine tRNA biosynthesis protein, TtcA [K14168; EC 2.7.7.-]
  MST1 (AT1G79230): mercaptopyruvate sulfurtransferase 1 [K01011; EC 2.8.1.1, 2.8.1.2]
  CNX2 (AT2G31955): cofactor of nitrate reductase and xanthine dehydrogenase 2 [K03639; EC 4.1.99.22]
  AT2G43760: molybdopterin biosynthesis MoaE family protein [K03635; EC 2.8.1.12]
  ROL5 (AT2G44270): repressor of lrx1 [K14168; EC 2.7.7.-]
  AT2G45695: Ubiquitin related modifier 1 [K12161]
  AT3G61113: Ubiquitin related modifier 1 [K12161]
  CNX7 (AT4G10100): co-factor for nitrate, reductase and xanthine dehydrogenase 7 [K21232]
  AT4G35910: Adenine nucleotide alpha hydrolases-like superfamily protein [K14169]
  CNX5 (AT5G55130): co-factor for nitrate, reductase and xanthine dehydrogenase 5 [K11996; EC 2.7.7.80, 2.8.1.11]
  NFS1 (AT5G65720): nitrogen fixation S (NIFS)-like 1 [K04487; EC 2.8.1.7]
